Fatty acid synthesis in Catenibacterium mitsuokai ERR2221198
Subsystem of AGORA2 Catenibacterium mitsuokai ERR2221198, a genome-scale metabolic model of Catenibacterium mitsuokai ERR2221198, version 2.01. It holds 90 reactions and 14 genes.

- H+ + Malonyl-[acyl-carrier protein] + Octanoyl-ACP (n-C8:0ACP) -> 3-Oxodecanoyl-[acyl-carrier protein] + acyl carrier protein + CO2 in the cytosol. 3-oxoacyl-[acyl-carrier-protein] synthase (n-C10:0) (EC 2.3.1.41), encoded by ERR2221198.contigs.RAST.CDS.1754 and ERR2221198.contigs.RAST.CDS.1759.
- 3-Oxodecanoyl-[acyl-carrier protein] + H+ + NADPH <-> (R)-3-Hydroxydecanoyl-[acyl-carrier protein] + NADP+ in the cytosol. 3-oxoacyl-[acyl-carrier-protein] reductase (n-C10:0) (EC 1.1.1.100), encoded by ERR2221198.contigs.RAST.CDS.1812 or ERR2221198.contigs.RAST.CDS.2062 or ERR2221198.contigs.RAST.CDS.46 or ERR2221198.contigs.RAST.CDS.459 or ERR2221198.contigs.RAST.CDS.1047 or ERR2221198.contigs.RAST.CDS.1755 or ERR2221198.contigs.RAST.CDS.1811 or ERR2221198.contigs.RAST.CDS.1243 or ERR2221198.contigs.RAST.CDS.697 or ERR2221198.contigs.RAST.CDS.1292.
- 10-methyl-undecanoyl-ACP + H+ + Malonyl-[acyl-carrier protein] -> 12-methyl-3-oxo-tridecanoyl-ACP + acyl carrier protein + CO2 in the cytosol. 10-methyl-undecanoyl-ACPmalonyl-[acyl-carrier-protein] C-acyltransferase (decarboxylating) (EC 2.3.1.41), encoded by ERR2221198.contigs.RAST.CDS.1754 and ERR2221198.contigs.RAST.CDS.1759.
- 12-methyl-3-oxo-tridecanoyl-ACP + H+ + NADPH <-> 12-methyl-3-hydroxy-tridecanoyl-ACP + NADP+ in the cytosol. 12-methyl-3-oxo-tridecanoyl-ACPNADP+ oxidoreductase (EC 1.1.1.100), encoded by ERR2221198.contigs.RAST.CDS.46 or ERR2221198.contigs.RAST.CDS.2062 or ERR2221198.contigs.RAST.CDS.1812 or ERR2221198.contigs.RAST.CDS.1292 or ERR2221198.contigs.RAST.CDS.697 or ERR2221198.contigs.RAST.CDS.1243 or ERR2221198.contigs.RAST.CDS.1811 or ERR2221198.contigs.RAST.CDS.1047 or ERR2221198.contigs.RAST.CDS.1755 or ERR2221198.contigs.RAST.CDS.459.
- Decanoyl-ACP (n-C10:0ACP) + H+ + Malonyl-[acyl-carrier protein] -> 3-Oxododecanoyl-[acyl-carrier protein] + acyl carrier protein + CO2 in the cytosol. 3-oxoacyl-[acyl-carrier-protein] synthase (n-C12:0) (EC 2.3.1.41), encoded by ERR2221198.contigs.RAST.CDS.1754 and ERR2221198.contigs.RAST.CDS.1759.
- 3-Oxododecanoyl-[acyl-carrier protein] + H+ + NADPH <-> (R)-3-Hydroxydodecanoyl-[acyl-carrier protein] + NADP+ in the cytosol. 3-oxoacyl-[acyl-carrier-protein] reductase (n-C12:0) (EC 1.1.1.100), encoded by ERR2221198.contigs.RAST.CDS.1812 or ERR2221198.contigs.RAST.CDS.2062 or ERR2221198.contigs.RAST.CDS.46 or ERR2221198.contigs.RAST.CDS.697 or ERR2221198.contigs.RAST.CDS.1292 or ERR2221198.contigs.RAST.CDS.1755 or ERR2221198.contigs.RAST.CDS.1047 or ERR2221198.contigs.RAST.CDS.459 or ERR2221198.contigs.RAST.CDS.1811 or ERR2221198.contigs.RAST.CDS.1243.
- 12-methyl-tridecanoyl-ACP + H+ + Malonyl-[acyl-carrier protein] -> 14-methyl-3-oxo-pentadecanoyl-ACP + acyl carrier protein + CO2 in the cytosol. 12-methyl-tridecanoyl-ACPmalonyl-[acyl-carrier-protein] C-acyltransferase (decarboxylating) (EC 2.3.1.41), encoded by ERR2221198.contigs.RAST.CDS.1754 and ERR2221198.contigs.RAST.CDS.1759.
- 14-methyl-3-oxo-pentadecanoyl-ACP + H+ + NADPH <-> 14-methyl-3-hydroxy-pentadecanoyl-ACP + NADP+ in the cytosol. 14-methyl-3-oxo-pentadecanoyl-ACPNADP+ oxidoreductase (EC 1.1.1.100), encoded by ERR2221198.contigs.RAST.CDS.1811 or ERR2221198.contigs.RAST.CDS.1243 or ERR2221198.contigs.RAST.CDS.459 or ERR2221198.contigs.RAST.CDS.1755 or ERR2221198.contigs.RAST.CDS.1047 or ERR2221198.contigs.RAST.CDS.1292 or ERR2221198.contigs.RAST.CDS.697 or ERR2221198.contigs.RAST.CDS.46 or ERR2221198.contigs.RAST.CDS.2062 or ERR2221198.contigs.RAST.CDS.1812.
- Dodecanoyl-ACP (n-C12:0ACP) + H+ + Malonyl-[acyl-carrier protein] -> 3-Oxotetradecanoyl-[acyl-carrier protein] + acyl carrier protein + CO2 in the cytosol. 3-oxoacyl-[acyl-carrier-protein] synthase (n-C14:0) (EC 2.3.1.41), encoded by ERR2221198.contigs.RAST.CDS.1754 and ERR2221198.contigs.RAST.CDS.1759.
- 3-Oxotetradecanoyl-[acyl-carrier protein] + H+ + NADPH <-> (R)-3-Hydroxytetradecanoyl-[acyl-carrier protein] + NADP+ in the cytosol. 3-oxoacyl-[acyl-carrier-protein] reductase (n-C14:0) (EC 1.1.1.100), encoded by ERR2221198.contigs.RAST.CDS.46 or ERR2221198.contigs.RAST.CDS.1812 or ERR2221198.contigs.RAST.CDS.2062 or ERR2221198.contigs.RAST.CDS.697 or ERR2221198.contigs.RAST.CDS.1292 or ERR2221198.contigs.RAST.CDS.1243 or ERR2221198.contigs.RAST.CDS.1811 or ERR2221198.contigs.RAST.CDS.459 or ERR2221198.contigs.RAST.CDS.1047 or ERR2221198.contigs.RAST.CDS.1755.
- H+ + Malonyl-[acyl-carrier protein] + Myristoyl-ACP (n-C14:0ACP) -> 3-Oxohexadecanoyl-[acyl-carrier protein] + acyl carrier protein + CO2 in the cytosol. 3-oxoacyl-[acyl-carrier-protein] synthase (n-C16:0) (EC 2.3.1.41), encoded by ERR2221198.contigs.RAST.CDS.1754 and ERR2221198.contigs.RAST.CDS.1759.
- 3-Oxohexadecanoyl-[acyl-carrier protein] + H+ + NADPH <-> R-3-hydroxypalmitoyl-[acyl-carrier protein] + NADP+ in the cytosol. 3-oxoacyl-[acyl-carrier-protein] reductase (n-C16:0) (EC 1.1.1.100), encoded by ERR2221198.contigs.RAST.CDS.1292 or ERR2221198.contigs.RAST.CDS.697 or ERR2221198.contigs.RAST.CDS.1811 or ERR2221198.contigs.RAST.CDS.1243 or ERR2221198.contigs.RAST.CDS.459 or ERR2221198.contigs.RAST.CDS.1047 or ERR2221198.contigs.RAST.CDS.1755 or ERR2221198.contigs.RAST.CDS.46 or ERR2221198.contigs.RAST.CDS.2062 or ERR2221198.contigs.RAST.CDS.1812.
- H+ + Malonyl-[acyl-carrier protein] + Palmitoyl-ACP (n-C16:0ACP) -> 3-Oxooctadecanoyl-[acyl-carrier protein] + acyl carrier protein + CO2 in the cytosol. 3-oxoacyl-[acyl-carrier-protein] synthase (n-C18:0) (EC 2.3.1.41), encoded by ERR2221198.contigs.RAST.CDS.1759 and ERR2221198.contigs.RAST.CDS.1754.
- 3-Oxooctadecanoyl-[acyl-carrier protein] + H+ + NADPH <-> (R)-3-Hydroxyoctadecanoyl-[acyl-carrier protein] + NADP+ in the cytosol. 3-oxoacyl-[acyl-carrier-protein] reductase (n-C18:0) (EC 1.1.1.100), encoded by ERR2221198.contigs.RAST.CDS.46 or ERR2221198.contigs.RAST.CDS.2062 or ERR2221198.contigs.RAST.CDS.1812 or ERR2221198.contigs.RAST.CDS.1292 or ERR2221198.contigs.RAST.CDS.697 or ERR2221198.contigs.RAST.CDS.1811 or ERR2221198.contigs.RAST.CDS.1243 or ERR2221198.contigs.RAST.CDS.459 or ERR2221198.contigs.RAST.CDS.1047 or ERR2221198.contigs.RAST.CDS.1755.
- 2-methylpropionyl-ACP,isobutyryl-ACP + H+ + Malonyl-[acyl-carrier protein] -> 4-methyl-3-oxo-pentanoyl-ACP + acyl carrier protein + CO2 in the cytosol. 2-methylpropionyl-ACPmalonyl-[acyl-carrier-protein] C-acyltransferase (decarboxylating) (EC 2.3.1.41), encoded by ERR2221198.contigs.RAST.CDS.1759 and ERR2221198.contigs.RAST.CDS.1754.
- 4-methyl-3-oxo-pentanoyl-ACP + H+ + NADPH <-> 4-methyl-3-hydroxy-pentanoyl-ACP + NADP+ in the cytosol. 4-methyl-3-oxo-pentanoyl-ACPNADP+ oxidoreductase (EC 1.1.1.100), encoded by ERR2221198.contigs.RAST.CDS.697 or ERR2221198.contigs.RAST.CDS.1292 or ERR2221198.contigs.RAST.CDS.1047 or ERR2221198.contigs.RAST.CDS.459 or ERR2221198.contigs.RAST.CDS.1755 or ERR2221198.contigs.RAST.CDS.1811 or ERR2221198.contigs.RAST.CDS.1243 or ERR2221198.contigs.RAST.CDS.1812 or ERR2221198.contigs.RAST.CDS.2062 or ERR2221198.contigs.RAST.CDS.46.
- 3-methylbutanoyl-ACP,isovaleryl-ACP + H+ + Malonyl-[acyl-carrier protein] -> 5-methyl-3-oxo-hexanoyl-ACP + acyl carrier protein + CO2 in the cytosol. 3-methylbutanoyl-ACPmalonyl-[acyl-carrier-protein] C-acyltransferase (decarboxylating) (EC 2.3.1.41), encoded by ERR2221198.contigs.RAST.CDS.1754 and ERR2221198.contigs.RAST.CDS.1759.
- 5-methyl-3-oxo-hexanoyl-ACP + H+ + NADPH <-> 5-methyl-3-hydroxy-hexanoyl-ACP + NADP+ in the cytosol. 5-methyl-3-oxo-hexanoyl-ACPNADP+ oxidoreductase (EC 1.1.1.100), encoded by ERR2221198.contigs.RAST.CDS.2062 or ERR2221198.contigs.RAST.CDS.1812 or ERR2221198.contigs.RAST.CDS.46 or ERR2221198.contigs.RAST.CDS.459 or ERR2221198.contigs.RAST.CDS.1047 or ERR2221198.contigs.RAST.CDS.1755 or ERR2221198.contigs.RAST.CDS.1243 or ERR2221198.contigs.RAST.CDS.1811 or ERR2221198.contigs.RAST.CDS.1292 or ERR2221198.contigs.RAST.CDS.697.
- 5-methyl-3-hydroxy-hexanoyl-ACP -> 5-methyl-trans-hex-2-enoyl-ACP + H2O in the cytosol. 5-methyl-3-hydroxy-hexanoyl-ACP hydro-lyase (EC 4.2.1.59), no gene assigned.
- 5-methyl-trans-hex-2-enoyl-ACP + H+ + NADPH -> 5-methyl-hexanoyl-ACP + NADP+ in the cytosol. 5mthex2eACP[c][e]:nad[c]P+ oxidoreductase (A-specific) (EC 1.3.1.10), no gene assigned.
- 5-methyl-hexanoyl-ACP + H+ + Malonyl-[acyl-carrier protein] -> 7-methyl-3-oxo-octanoyl-ACP + acyl carrier protein + CO2 in the cytosol. 5-methyl-hexanoyl-ACPmalonyl-[acyl-carrier-protein] C-acyltransferase (decarboxylating) (EC 2.3.1.41), encoded by ERR2221198.contigs.RAST.CDS.1754 and ERR2221198.contigs.RAST.CDS.1759.
- 7-methyl-3-oxo-octanoyl-ACP + H+ + NADPH <-> 7-methyl-3-hydroxy-octanoyl-ACP + NADP+ in the cytosol. 7-methyl-3-oxo-octanoyl-ACPNADP+ oxidoreductase (EC 1.1.1.100), encoded by ERR2221198.contigs.RAST.CDS.46 or ERR2221198.contigs.RAST.CDS.2062 or ERR2221198.contigs.RAST.CDS.1812 or ERR2221198.contigs.RAST.CDS.1292 or ERR2221198.contigs.RAST.CDS.697 or ERR2221198.contigs.RAST.CDS.1243 or ERR2221198.contigs.RAST.CDS.1811 or ERR2221198.contigs.RAST.CDS.1047 or ERR2221198.contigs.RAST.CDS.1755 or ERR2221198.contigs.RAST.CDS.459.
- 7-methyl-3-hydroxy-octanoyl-ACP -> 7-methyl-trans-oct-2-enoyl-ACP + H2O in the cytosol. 7-methyl-3-hydroxy-octanoyl-ACP hydro-lyase (EC 4.2.1.59), no gene assigned.
- 7-methyl-trans-oct-2-enoyl-ACP + H+ + NADPH -> 7-methyl-octanoyl-ACP + NADP+ in the cytosol. 7mtoct2eACP[c][e]:nad[c]P+ oxidoreductase (A-specific) (EC 1.3.1.10), no gene assigned.
- 7-methyl-octanoyl-ACP + H+ + Malonyl-[acyl-carrier protein] -> 9-methyl-3-oxo-decanoyl-ACP + acyl carrier protein + CO2 in the cytosol. 7-methyl-octanoyl-ACPmalonyl-[acyl-carrier-protein] C-acyltransferase (decarboxylating) (EC 2.3.1.41), encoded by ERR2221198.contigs.RAST.CDS.1759 and ERR2221198.contigs.RAST.CDS.1754.
- 9-methyl-3-oxo-decanoyl-ACP + H+ + NADPH <-> 9-methyl-3-hydroxy-decanoyl-ACP + NADP+ in the cytosol. 9-methyl-3-oxo-decanoyl-ACPNADP+ oxidoreductase (EC 1.1.1.100), encoded by ERR2221198.contigs.RAST.CDS.697 or ERR2221198.contigs.RAST.CDS.1292 or ERR2221198.contigs.RAST.CDS.1811 or ERR2221198.contigs.RAST.CDS.1243 or ERR2221198.contigs.RAST.CDS.1047 or ERR2221198.contigs.RAST.CDS.459 or ERR2221198.contigs.RAST.CDS.1755 or ERR2221198.contigs.RAST.CDS.46 or ERR2221198.contigs.RAST.CDS.1812 or ERR2221198.contigs.RAST.CDS.2062.
- 9-methyl-3-hydroxy-decanoyl-ACP -> 9-methyl-trans-dec-2-enoyl-ACP + H2O in the cytosol. 9-methyl-3-hydroxy-decanoyl-ACP hydro-lyase (EC 4.2.1.59), no gene assigned.
- 9-methyl-trans-dec-2-enoyl-ACP + H+ + NADPH -> 9-methyl-decanoyl-ACP + NADP+ in the cytosol. 9mtdec2eACP[c][e]:nad[c]P+ oxidoreductase (A-specific (EC 1.3.1.10), no gene assigned.
- 9-methyl-decanoyl-ACP + H+ + Malonyl-[acyl-carrier protein] -> 11-methyl-3-oxo-dodecanoyl-ACP + acyl carrier protein + CO2 in the cytosol. 9-methyl-decanoyl-ACPmalonyl-[acyl-carrier-protein] C-acyltransferase (decarboxylating) (EC 2.3.1.41), encoded by ERR2221198.contigs.RAST.CDS.1759 and ERR2221198.contigs.RAST.CDS.1754.
- 11-methyl-3-oxo-dodecanoyl-ACP + H+ + NADPH <-> 11-methyl-3-hydroxy-dodecanoyl-ACP + NADP+ in the cytosol. 11-methyl-3-oxo-dodecanoyl-ACPNADP+ oxidoreductase (EC 1.1.1.100), encoded by ERR2221198.contigs.RAST.CDS.697 or ERR2221198.contigs.RAST.CDS.1292 or ERR2221198.contigs.RAST.CDS.459 or ERR2221198.contigs.RAST.CDS.1755 or ERR2221198.contigs.RAST.CDS.1047 or ERR2221198.contigs.RAST.CDS.1243 or ERR2221198.contigs.RAST.CDS.1811 or ERR2221198.contigs.RAST.CDS.1812 or ERR2221198.contigs.RAST.CDS.2062 or ERR2221198.contigs.RAST.CDS.46.
- 11-methyl-3-hydroxy-dodecanoyl-ACP -> 11-methyl-trans-dodec-2-enoyl-ACP + H2O in the cytosol. 11-methyl-3-hydroxy-dodecanoyl-ACP hydro-lyase (EC 4.2.1.59), no gene assigned.
- 11-methyl-trans-dodec-2-enoyl-ACP + H+ + NADPH -> 11-methyl-dodecanoyl-ACP + NADP+ in the cytosol. 11mtddec2eACP[c][e]:nad[c]P+ oxidoreductase (A-specific) (EC 1.3.1.10), no gene assigned.
- 11-methyl-dodecanoyl-ACP + H+ + Malonyl-[acyl-carrier protein] -> 13-methyl-3-oxo-tetra-decanoyl-ACP + acyl carrier protein + CO2 in the cytosol. 11-methyl-dodecanoyl-ACPmalonyl-[acyl-carrier-protein] C-acyltransferase (decarboxylating) (EC 2.3.1.41), encoded by ERR2221198.contigs.RAST.CDS.1759 and ERR2221198.contigs.RAST.CDS.1754.
- 13-methyl-3-oxo-tetra-decanoyl-ACP + H+ + NADPH <-> 13-methyl-3-hydroxy-tetra-decanoyl-ACP + NADP+ in the cytosol. 13-methyl-3-oxo-tetra-decanoyl-ACPNADP+ oxidoreductase (EC 1.1.1.100), encoded by ERR2221198.contigs.RAST.CDS.1292 or ERR2221198.contigs.RAST.CDS.697 or ERR2221198.contigs.RAST.CDS.1811 or ERR2221198.contigs.RAST.CDS.1243 or ERR2221198.contigs.RAST.CDS.459 or ERR2221198.contigs.RAST.CDS.1047 or ERR2221198.contigs.RAST.CDS.1755 or ERR2221198.contigs.RAST.CDS.46 or ERR2221198.contigs.RAST.CDS.2062 or ERR2221198.contigs.RAST.CDS.1812.
- 13-methyl-3-hydroxy-tetra-decanoyl-ACP -> 13-methyl-trans-tetra-dec-2-enoyl-ACP + H2O in the cytosol. 13-methyl-3-hydroxy-tetra-decanoyl-ACP hydro-lyase (EC 4.2.1.59), no gene assigned.
- 13-methyl-trans-tetra-dec-2-enoyl-ACP + H+ + NADPH -> 13-methyl-tetra-decanoyl-ACP + NADP+ in the cytosol. 13mtmrs2eACP[c][e]:nad[c]P+ oxidoreductase (A-specific) (EC 1.3.1.10), no gene assigned.
- 13-methyl-tetra-decanoyl-ACP + H+ + Malonyl-[acyl-carrier protein] -> 15-methyl-3-oxo-hexa-decanoyl-ACP + acyl carrier protein + CO2 in the cytosol. 13-methyl-tetra-decanoyl-ACPmalonyl-[acyl-carrier-protein] C-acyltransferase (decarboxylating) (EC 2.3.1.41), encoded by ERR2221198.contigs.RAST.CDS.1754 and ERR2221198.contigs.RAST.CDS.1759.
- 15-methyl-3-oxo-hexa-decanoyl-ACP + H+ + NADPH <-> 15-methyl-3-hydroxy-hexa-decanoyl-ACP + NADP+ in the cytosol. 15-methyl-3-oxo-hexa-decanoyl-ACPNADP+ oxidoreductase (EC 1.1.1.100), encoded by ERR2221198.contigs.RAST.CDS.1292 or ERR2221198.contigs.RAST.CDS.697 or ERR2221198.contigs.RAST.CDS.459 or ERR2221198.contigs.RAST.CDS.1755 or ERR2221198.contigs.RAST.CDS.1047 or ERR2221198.contigs.RAST.CDS.1811 or ERR2221198.contigs.RAST.CDS.1243 or ERR2221198.contigs.RAST.CDS.2062 or ERR2221198.contigs.RAST.CDS.1812 or ERR2221198.contigs.RAST.CDS.46.
- 15-methyl-3-hydroxy-hexa-decanoyl-ACP -> 15-methyl-trans-hexa-dec-2-enoyl-ACP + H2O in the cytosol. 15-methyl-3-hydroxy-hexa-decanoyl-ACP hydro-lyase (EC 4.2.1.59), no gene assigned.
- 15-methyl-trans-hexa-dec-2-enoyl-ACP + H+ + NADPH -> 15-methyl-hexa-decanoyl-ACP + NADP+ in the cytosol. 15mtpalm2eACP[c][e]:nad[c]P+ oxidoreductase (A-specific) (EC 1.3.1.10), no gene assigned.
- 2-methylbutanoyl-ACP,2-methylbutyryl-ACP + H+ + Malonyl-[acyl-carrier protein] -> 4-methyl-3-oxo-hexanoyl-ACP + acyl carrier protein + CO2 in the cytosol. 4-methyl-3-oxo-hexanoyl-ACPmalonyl-[acyl-carrier-protein] C-acyltransferase (decarboxylating) (EC 2.3.1.41), encoded by ERR2221198.contigs.RAST.CDS.1759 and ERR2221198.contigs.RAST.CDS.1754.
- 4-methyl-3-oxo-hexanoyl-ACP + H+ + NADPH <-> 4-methyl-3-hydroxy-hexanoyl-ACP + NADP+ in the cytosol. 4-methyl-3-oxo-hexanoyl-ACPNADP+ oxidoreductase (EC 1.1.1.100), encoded by ERR2221198.contigs.RAST.CDS.2062 or ERR2221198.contigs.RAST.CDS.1812 or ERR2221198.contigs.RAST.CDS.46 or ERR2221198.contigs.RAST.CDS.1292 or ERR2221198.contigs.RAST.CDS.697 or ERR2221198.contigs.RAST.CDS.459 or ERR2221198.contigs.RAST.CDS.1047 or ERR2221198.contigs.RAST.CDS.1755 or ERR2221198.contigs.RAST.CDS.1243 or ERR2221198.contigs.RAST.CDS.1811.
- 4-methyl-3-hydroxy-hexanoyl-ACP -> 4-methyl-trans-hex-2-enoyl-ACP + H2O in the cytosol. 4-methyl-3-hydroxy-hexanoyl-ACP hydro-lyase (EC 4.2.1.59), no gene assigned.
- 4-methyl-trans-hex-2-enoyl-ACP + H+ + NADPH -> 4-methyl-hexanoyl-ACP + NADP+ in the cytosol. 4mthex2eACP[c][e]:nad[c]P+ oxidoreductase (A-specific) (EC 1.3.1.10), no gene assigned.
- 4-methyl-hexanoyl-ACP + H+ + Malonyl-[acyl-carrier protein] -> 6-methyl-3-oxo-octanoyl-ACP + acyl carrier protein + CO2 in the cytosol. 4-methyl-hexanoyl-ACPmalonyl-[acyl-carrier-protein] C-acyltransferase (decarboxylating) (EC 2.3.1.41), encoded by ERR2221198.contigs.RAST.CDS.1759 and ERR2221198.contigs.RAST.CDS.1754.
- 6-methyl-3-oxo-octanoyl-ACP + H+ + NADPH <-> 6-methyl-3-hydroxy-octanoyl-ACP + NADP+ in the cytosol. 6-methyl-3-oxo-octanoyl-ACPNADP+ oxidoreductase (EC 1.1.1.100), encoded by ERR2221198.contigs.RAST.CDS.2062 or ERR2221198.contigs.RAST.CDS.1812 or ERR2221198.contigs.RAST.CDS.46 or ERR2221198.contigs.RAST.CDS.1292 or ERR2221198.contigs.RAST.CDS.697 or ERR2221198.contigs.RAST.CDS.459 or ERR2221198.contigs.RAST.CDS.1047 or ERR2221198.contigs.RAST.CDS.1755 or ERR2221198.contigs.RAST.CDS.1811 or ERR2221198.contigs.RAST.CDS.1243.
- 6-methyl-3-hydroxy-octanoyl-ACP -> 6-methyl-trans-oct-2-enoyl-ACP + H2O in the cytosol. 6-methyl-3-hydroxy-octanoyl-ACP hydro-lyase (EC 4.2.1.59), no gene assigned.
- 6-methyl-trans-oct-2-enoyl-ACP + H+ + NADPH -> 6-methyl-octanoyl-ACP + NADP+ in the cytosol. 6mtoct2eACP[c][e]:nad[c]P+ oxidoreductase (A-specific) (EC 1.3.1.10), no gene assigned.
- 6-methyl-octanoyl-ACP + H+ + Malonyl-[acyl-carrier protein] -> 8-methyl-3-oxo-decanoyl-ACP + acyl carrier protein + CO2 in the cytosol. 6-methyl-octanoyl-ACPmalonyl-[acyl-carrier-protein] C-acyltransferase (decarboxylating) (EC 2.3.1.41), encoded by ERR2221198.contigs.RAST.CDS.1754 and ERR2221198.contigs.RAST.CDS.1759.
- 8-methyl-3-oxo-decanoyl-ACP + H+ + NADPH <-> 8-methyl-3-hydroxy-decanoyl-ACP + NADP+ in the cytosol. 8-methyl-3-oxo-decanoyl-ACPNADP+ oxidoreductase (EC 1.1.1.100), encoded by ERR2221198.contigs.RAST.CDS.2062 or ERR2221198.contigs.RAST.CDS.1812 or ERR2221198.contigs.RAST.CDS.46 or ERR2221198.contigs.RAST.CDS.1292 or ERR2221198.contigs.RAST.CDS.697 or ERR2221198.contigs.RAST.CDS.459 or ERR2221198.contigs.RAST.CDS.1047 or ERR2221198.contigs.RAST.CDS.1755 or ERR2221198.contigs.RAST.CDS.1811 or ERR2221198.contigs.RAST.CDS.1243.
- 8-methyl-3-hydroxy-decanoyl-ACP -> 8-methyl-trans-dec-2-enoyl-ACP + H2O in the cytosol. 8-methyl-3-hydroxy-decanoyl-ACP hydro-lyase (EC 4.2.1.59), no gene assigned.
- 8-methyl-trans-dec-2-enoyl-ACP + H+ + NADPH -> 8-methyl-decanoyl-ACP + NADP+ in the cytosol. 8mtdec2eACP[c][e]:nad[c]P+ oxidoreductase (A-specific) (EC 1.3.1.10), no gene assigned.
- 8-methyl-decanoyl-ACP + H+ + Malonyl-[acyl-carrier protein] -> 10-methyl-3-oxo-dodecanoyl-ACP + acyl carrier protein + CO2 in the cytosol. 8-methyl-decanoyl-ACPmalonyl-[acyl-carrier-protein] C-acyltransferase (decarboxylating) (EC 2.3.1.41), encoded by ERR2221198.contigs.RAST.CDS.1759 and ERR2221198.contigs.RAST.CDS.1754.
- 10-methyl-3-oxo-dodecanoyl-ACP + H+ + NADPH <-> 10-methyl-3-hydroxy-dodecanoyl-ACP + NADP+ in the cytosol. 10-methyl-3-oxo-dodecanoyl-ACPNADP+ oxidoreductase (EC 1.1.1.100), encoded by ERR2221198.contigs.RAST.CDS.697 or ERR2221198.contigs.RAST.CDS.1292 or ERR2221198.contigs.RAST.CDS.1811 or ERR2221198.contigs.RAST.CDS.1243 or ERR2221198.contigs.RAST.CDS.1755 or ERR2221198.contigs.RAST.CDS.459 or ERR2221198.contigs.RAST.CDS.1047 or ERR2221198.contigs.RAST.CDS.46 or ERR2221198.contigs.RAST.CDS.1812 or ERR2221198.contigs.RAST.CDS.2062.
- 10-methyl-3-hydroxy-dodecanoyl-ACP -> 10-methyl-trans-dodec-2-enoyl-ACP + H2O in the cytosol. 10-methyl-3-hydroxy-dodecanoyl-ACP hydro-lyase (EC 4.2.1.59), no gene assigned.
- 10-methyl-trans-dodec-2-enoyl-ACP + H+ + NADPH -> 10-methyl-dodecanoyl-ACP + NADP+ in the cytosol. 10mtddec2eACP[c][e]:nad[c]P+ oxidoreductase (A-specific) (EC 1.3.1.10), no gene assigned.
- 10-methyl-dodecanoyl-ACP + H+ + Malonyl-[acyl-carrier protein] -> 12-methyl-3-oxo-tetra-decanoyl-ACP + acyl carrier protein + CO2 in the cytosol. 10-methyl-dodecanoyl-ACPmalonyl-[acyl-carrier-protein] C-acyltransferase (decarboxylating) (EC 2.3.1.41), encoded by ERR2221198.contigs.RAST.CDS.1754 and ERR2221198.contigs.RAST.CDS.1759.
- 12-methyl-3-oxo-tetra-decanoyl-ACP + H+ + NADPH <-> 12-methyl-3-hydroxy-tetra-decanoyl-ACP + NADP+ in the cytosol. 12-methyl-3-oxo-tetra-decanoyl-ACPNADP+ oxidoreductase (EC 1.1.1.100), encoded by ERR2221198.contigs.RAST.CDS.697 or ERR2221198.contigs.RAST.CDS.1292 or ERR2221198.contigs.RAST.CDS.1243 or ERR2221198.contigs.RAST.CDS.1811 or ERR2221198.contigs.RAST.CDS.1047 or ERR2221198.contigs.RAST.CDS.459 or ERR2221198.contigs.RAST.CDS.1755 or ERR2221198.contigs.RAST.CDS.46 or ERR2221198.contigs.RAST.CDS.1812 or ERR2221198.contigs.RAST.CDS.2062.
- 12-methyl-3-hydroxy-tetra-decanoyl-ACP -> 12-methyl-trans-tetra-dec-2-enoyl-ACP + H2O in the cytosol. 12-methyl-3-hydroxy-tetra-decanoyl-ACP hydro-lyase (EC 4.2.1.59), no gene assigned.
- 12-methyl-trans-tetra-dec-2-enoyl-ACP + H+ + NADPH -> 12-methyl-tetra-decanoyl-ACP + NADP+ in the cytosol. 12mtmrs2eACP[c][e]:nad[c]P+ oxidoreductase (A-specific) (EC 1.3.1.10), no gene assigned.
- 12-methyl-tetra-decanoyl-ACP + H+ + Malonyl-[acyl-carrier protein] -> 14-methyl-3-oxo-hexa-decanoyl-ACP + acyl carrier protein + CO2 in the cytosol. 12-methyl-tetra-decanoyl-ACPmalonyl-[acyl-carrier-protein] C-acyltransferase (decarboxylating) (EC 2.3.1.41), encoded by ERR2221198.contigs.RAST.CDS.1759 and ERR2221198.contigs.RAST.CDS.1754.
- 14-methyl-3-oxo-hexa-decanoyl-ACP + H+ + NADPH <-> 14-methyl-3-hydroxy-hexa-decanoyl-ACP + NADP+ in the cytosol. 14-methyl-3-oxo-hexa-decanoyl-ACPNADP+ oxidoreductase (EC 1.1.1.100), encoded by ERR2221198.contigs.RAST.CDS.1243 or ERR2221198.contigs.RAST.CDS.1811 or ERR2221198.contigs.RAST.CDS.1047 or ERR2221198.contigs.RAST.CDS.1755 or ERR2221198.contigs.RAST.CDS.459 or ERR2221198.contigs.RAST.CDS.697 or ERR2221198.contigs.RAST.CDS.1292 or ERR2221198.contigs.RAST.CDS.46 or ERR2221198.contigs.RAST.CDS.1812 or ERR2221198.contigs.RAST.CDS.2062.
- 14-methyl-3-hydroxy-hexa-decanoyl-ACP -> 14-methyl-trans-hexa-dec-2-enoyl-ACP + H2O in the cytosol. 14-methyl-3-hydroxy-hexa-decanoyl-ACP hydro-lyase (EC 4.2.1.59), no gene assigned.
- 14-methyl-trans-hexa-dec-2-enoyl-ACP + H+ + NADPH -> 14-methyl-hexa-decanoyl-ACP + NADP+ in the cytosol. 14mtpalm2eACP[c][e]:nad[c]P+ oxidoreductase (A-specific) (EC 1.3.1.10), no gene assigned.
- 4-methyl-pentanoyl-ACP + H+ + Malonyl-[acyl-carrier protein] -> 6-methyl-3-oxo-heptanoyl-ACP + acyl carrier protein + CO2 in the cytosol. 4-methyl-pentanoyl-ACPmalonyl-[acyl-carrier-protein] C-acyltransferase (decarboxylating) (EC 2.3.1.41), encoded by ERR2221198.contigs.RAST.CDS.1759 and ERR2221198.contigs.RAST.CDS.1754.
- 6-methyl-3-oxo-heptanoyl-ACP + H+ + NADPH <-> 6-methyl-3-hydroxy-heptanoyl-ACP + NADP+ in the cytosol. 6-methyl-3-oxo-heptanoyl-ACPNADP+ oxidoreductase (EC 1.1.1.100), encoded by ERR2221198.contigs.RAST.CDS.46 or ERR2221198.contigs.RAST.CDS.2062 or ERR2221198.contigs.RAST.CDS.1812 or ERR2221198.contigs.RAST.CDS.1811 or ERR2221198.contigs.RAST.CDS.1243 or ERR2221198.contigs.RAST.CDS.459 or ERR2221198.contigs.RAST.CDS.1047 or ERR2221198.contigs.RAST.CDS.1755 or ERR2221198.contigs.RAST.CDS.1292 or ERR2221198.contigs.RAST.CDS.697.
- Butyryl-ACP (n-C4:0ACP) + H+ + Malonyl-[acyl-carrier protein] -> 3-Oxohexanoyl-[acyl-carrier protein] + acyl carrier protein + CO2 in the cytosol. 3-oxoacyl-[acyl-carrier-protein] synthase (n-C6:0) (EC 2.3.1.41), encoded by ERR2221198.contigs.RAST.CDS.1754 and ERR2221198.contigs.RAST.CDS.1759.
- 3-Oxohexanoyl-[acyl-carrier protein] + H+ + NADPH <-> (R)-3-Hydroxyhexanoyl-[acyl-carrier protein] + NADP+ in the cytosol. 3-oxoacyl-[acyl-carrier-protein] reductase (n-C6:0) (EC 1.1.1.100), encoded by ERR2221198.contigs.RAST.CDS.459 or ERR2221198.contigs.RAST.CDS.1047 or ERR2221198.contigs.RAST.CDS.1755 or ERR2221198.contigs.RAST.CDS.1811 or ERR2221198.contigs.RAST.CDS.1243 or ERR2221198.contigs.RAST.CDS.1292 or ERR2221198.contigs.RAST.CDS.697 or ERR2221198.contigs.RAST.CDS.2062 or ERR2221198.contigs.RAST.CDS.1812 or ERR2221198.contigs.RAST.CDS.46.
- 6-methyl-heptanoyl-ACP + H+ + Malonyl-[acyl-carrier protein] -> 8-methyl-3-oxo-nonanoyl-ACP + acyl carrier protein + CO2 in the cytosol. 6-methyl-heptanoyl-ACPmalonyl-[acyl-carrier-protein] C-acyltransferase (decarboxylating) (EC 2.3.1.41), encoded by ERR2221198.contigs.RAST.CDS.1754 and ERR2221198.contigs.RAST.CDS.1759.
- 8-methyl-3-oxo-nonanoyl-ACP + H+ + NADPH <-> 8-methyl-3-hydroxy-nonanoyl-ACP + NADP+ in the cytosol. 8-methyl-3-oxo-nonanoyl-ACPNADP+ oxidoreductase (EC 1.1.1.100), encoded by ERR2221198.contigs.RAST.CDS.697 or ERR2221198.contigs.RAST.CDS.1292 or ERR2221198.contigs.RAST.CDS.1811 or ERR2221198.contigs.RAST.CDS.1243 or ERR2221198.contigs.RAST.CDS.1047 or ERR2221198.contigs.RAST.CDS.1755 or ERR2221198.contigs.RAST.CDS.459 or ERR2221198.contigs.RAST.CDS.46 or ERR2221198.contigs.RAST.CDS.1812 or ERR2221198.contigs.RAST.CDS.2062.
- H+ + Hexanoyl-ACP (n-C6:0ACP) + Malonyl-[acyl-carrier protein] -> 3-Oxooctanoyl-[acyl-carrier protein] + acyl carrier protein + CO2 in the cytosol. 3-oxoacyl-[acyl-carrier-protein] synthase (n-C8:0) (EC 2.3.1.41), encoded by ERR2221198.contigs.RAST.CDS.1754 and ERR2221198.contigs.RAST.CDS.1759.
- 3-Oxooctanoyl-[acyl-carrier protein] + H+ + NADPH <-> (R)-3-Hydroxyoctanoyl-[acyl-carrier protein] + NADP+ in the cytosol. 3-oxoacyl-[acyl-carrier-protein] reductase (n-C8:0) (EC 1.1.1.100), encoded by ERR2221198.contigs.RAST.CDS.1812 or ERR2221198.contigs.RAST.CDS.2062 or ERR2221198.contigs.RAST.CDS.46 or ERR2221198.contigs.RAST.CDS.697 or ERR2221198.contigs.RAST.CDS.1292 or ERR2221198.contigs.RAST.CDS.1047 or ERR2221198.contigs.RAST.CDS.459 or ERR2221198.contigs.RAST.CDS.1755 or ERR2221198.contigs.RAST.CDS.1811 or ERR2221198.contigs.RAST.CDS.1243.
- 8-methyl-nonanoyl-ACP + H+ + Malonyl-[acyl-carrier protein] -> 10-methyl-3-oxo-undecanoyl-ACP + acyl carrier protein + CO2 in the cytosol. 8-methyl-nonanoyl-ACPmalonyl-[acyl-carrier-protein] C-acyltransferase (decarboxylating) (EC 2.3.1.41), encoded by ERR2221198.contigs.RAST.CDS.1754 and ERR2221198.contigs.RAST.CDS.1759.
- 10-methyl-3-oxo-undecanoyl-ACP + H+ + NADPH <-> 10-methyl-3-hydroxy-undecanoyl-ACP + NADP+ in the cytosol. 10-methyl-3-oxo-undecanoyl-ACPNADP+ oxidoreductase (EC 1.1.1.100), encoded by ERR2221198.contigs.RAST.CDS.2062 or ERR2221198.contigs.RAST.CDS.1812 or ERR2221198.contigs.RAST.CDS.46 or ERR2221198.contigs.RAST.CDS.1292 or ERR2221198.contigs.RAST.CDS.697 or ERR2221198.contigs.RAST.CDS.1755 or ERR2221198.contigs.RAST.CDS.1047 or ERR2221198.contigs.RAST.CDS.459 or ERR2221198.contigs.RAST.CDS.1811 or ERR2221198.contigs.RAST.CDS.1243.
- (R)-3-hydroxybutanoyl-CoA(4-) <-> crotonoyl-CoA(4-) + H2O in the cytosol. 3-hydroxyacyl-CoA ((R)-3-hydroxybutanoyl-CoA) (EC 4.2.1.55), no gene assigned.
- (S)-3-hydroxybutanoyl-CoA(4-) <-> crotonoyl-CoA(4-) + H2O in the cytosol. 3-hydroxyacyl-CoA dehydratase (3-hydroxybutanoyl-CoA) (EC 4.2.1.17), no gene assigned.
- ATP + CoA + tetradecanoate (n-C14:0) -> AMP + Diphosphate + Tetradecanoyl-CoA (n-C14:0CoA) in the cytosol. Fatty-Acid- Coenzyme A Ligase (Tetradecanoate) (EC 6.2.1.3), encoded by ERR2221198.contigs.RAST.CDS.256 or ERR2221198.contigs.RAST.CDS.990.
- ATP + CoA + Hexadecanoate (n-C16:0) -> AMP + Palmitoyl-CoA (n-C16:0CoA) + Diphosphate in the cytosol. C160 Fatty Acid Activation (EC 6.2.1.3), encoded by ERR2221198.contigs.RAST.CDS.990 or ERR2221198.contigs.RAST.CDS.256.
- ATP + CoA + Hexadecenoate (n-C16:1) <-> AMP + Hexadecenoyl-CoA (n-C16:1CoA) + Diphosphate in the cytosol. Fatty-Acid- Coenzyme A Ligase (Hexadecenoate), encoded by ERR2221198.contigs.RAST.CDS.256 or ERR2221198.contigs.RAST.CDS.990.
- ATP + CoA + octadecanoate (n-C18:0) -> AMP + Diphosphate + Stearoyl-CoA (n-C18:0CoA) in the cytosol. C180 Fatty Acid Activation (EC 6.2.1.3), encoded by ERR2221198.contigs.RAST.CDS.256 or ERR2221198.contigs.RAST.CDS.990.
- ATP + CoA + octadecenoate (n-C18:1) -> AMP + Octadecenoyl-CoA (n-C18:1CoA) + Diphosphate in the cytosol. C181 Fatty Acid Activation (EC 6.2.1.3), encoded by ERR2221198.contigs.RAST.CDS.256 or ERR2221198.contigs.RAST.CDS.990.
- ATP + CoA + Fatty acid (Anteiso-C15:0) <-> fa4coa,Anteiso-C15:0 CoA Anteisopentadecanoyl-CoA + AMP + Diphosphate in the cytosol. fatty-acid--CoA ligase (ANTEISO15) (EC 6.2.1.3), encoded by ERR2221198.contigs.RAST.CDS.990 or ERR2221198.contigs.RAST.CDS.256.
- ATP + CoA + Fatty acid (Anteiso-C17:0) <-> fa12coa,Anteiso-C17:0 CoA Anteisoheptadecanoyl-CoA + AMP + Diphosphate in the cytosol. fatty-acid--CoA ligase (ANTEISO17) (EC 6.2.1.3), encoded by ERR2221198.contigs.RAST.CDS.990 or ERR2221198.contigs.RAST.CDS.256.
- ATP + CoA + Fatty acid (Iso-C14:0) <-> AMP + fa1coa,Iso-C14:0 CoA Isotetradecanoyl-CoA + Diphosphate in the cytosol. fatty-acid--CoA ligase (ISO14) (EC 6.2.1.3), encoded by ERR2221198.contigs.RAST.CDS.990 or ERR2221198.contigs.RAST.CDS.256.
- ATP + CoA + Fatty acid (Iso-C15:0) <-> AMP + fa3coa,Iso-C15:0 CoA Isopentadecanoyl-CoA + Diphosphate in the cytosol. fatty-acid--CoA ligase (ISO15) (EC 6.2.1.3), encoded by ERR2221198.contigs.RAST.CDS.256 or ERR2221198.contigs.RAST.CDS.990.
- ATP + CoA + Fatty acid (iso-C16:0) <-> AMP + fa6coa,Iso-C16:0 CoA Isohexadecanoyl-CoA + Diphosphate in the cytosol. fatty-acid--CoA ligase (ISO16) (EC 6.2.1.3), encoded by ERR2221198.contigs.RAST.CDS.990 or ERR2221198.contigs.RAST.CDS.256.
- ATP + CoA + Fatty acid (Iso-C17:0) <-> AMP + fa11coa, Iso-C17:0 CoA Isoheptadecanoyl-CoA + Diphosphate in the cytosol. fatty-acid--CoA ligase (ISO17) (EC 6.2.1.3), encoded by ERR2221198.contigs.RAST.CDS.256 or ERR2221198.contigs.RAST.CDS.990.
- Acetoacetyl-CoA + H+ + NADH <-> (S)-3-hydroxybutanoyl-CoA(4-) + NAD+ in the cytosol. 3-hydroxyacyl-CoA dehydrogenase (acetoacetyl-CoA) (EC 1.1.1.35), no gene assigned.
- Acetyl-ACP + H+ + Malonyl-[acyl-carrier protein] -> acyl carrier protein + Acetoacetyl-ACP + CO2 in the cytosol. beta-ketoacyl-ACP synthase (EC 2.3.1.41), encoded by ERR2221198.contigs.RAST.CDS.1759 and ERR2221198.contigs.RAST.CDS.1754.
- Acetoacetyl-ACP + H+ + NADPH <-> (3R)-3-Hydroxyacyl-[acyl-carrier protein] + NADP+ in the cytosol. 3-oxoacyl-[acyl-carrier-protein] reductase (n-C4:0) (EC 1.1.1.100), encoded by ERR2221198.contigs.RAST.CDS.46 or ERR2221198.contigs.RAST.CDS.2062 or ERR2221198.contigs.RAST.CDS.1812 or ERR2221198.contigs.RAST.CDS.1243 or ERR2221198.contigs.RAST.CDS.1811 or ERR2221198.contigs.RAST.CDS.1755 or ERR2221198.contigs.RAST.CDS.459 or ERR2221198.contigs.RAST.CDS.1047 or ERR2221198.contigs.RAST.CDS.1292 or ERR2221198.contigs.RAST.CDS.697.

Genes: ERR2221198.contigs.RAST.CDS.1812, ERR2221198.contigs.RAST.CDS.2062, ERR2221198.contigs.RAST.CDS.46, ERR2221198.contigs.RAST.CDS.459, ERR2221198.contigs.RAST.CDS.1047, ERR2221198.contigs.RAST.CDS.1755, ERR2221198.contigs.RAST.CDS.1811, ERR2221198.contigs.RAST.CDS.1243, ERR2221198.contigs.RAST.CDS.697, ERR2221198.contigs.RAST.CDS.1292, ERR2221198.contigs.RAST.CDS.1754, ERR2221198.contigs.RAST.CDS.1759, ERR2221198.contigs.RAST.CDS.256, ERR2221198.contigs.RAST.CDS.990